# Coenzyme metabolism > tetrahydrofolate metabolism

Organism: Dioscorea dumetorum
Source: MapMan bin assignment (PLAZA 5.0)

Coenzyme metabolism > tetrahydrofolate metabolism > p-aminobenzoate biosynthesis (7):
DDU856G0005, DDU556G0055, DDU501G0044, DDU879G0260, DDU564G0007, DDU197G0007, DDU500G0392

Coenzyme metabolism > tetrahydrofolate metabolism > pterin biosynthesis (2):
- DDU743G0260
- DDU469G0070

Coenzyme metabolism > tetrahydrofolate metabolism > bifunctional dihydropterin diphosphokinase and dihydropteroate synthase (3):
DDU218G0004, DDU219G0009, DDU565G0277

Coenzyme metabolism > tetrahydrofolate metabolism > dihydrofolate synthetase (2):
- DDU556G0702
- DDU556G1184

Coenzyme metabolism > tetrahydrofolate metabolism > dihydrofolate reductase (4):
DDU512G0133, DDU518G0034, DDU524G0421, DDU556G0382

Coenzyme metabolism > tetrahydrofolate metabolism > folyl-polyglutamate synthetase (4):
- DDU059G0379
- DDU096G0023
- DDU210G0012
- DDU212G0009

Coenzyme metabolism > tetrahydrofolate metabolism > tetrahydrofolate (THF) interconversions (16):
- DDU027G0026
- DDU556G0326
- DDU256G0723
- DDU755G0013
- DDU139G0032
- DDU585G0005
- DDU494G0006
- DDU693G0118
- DDU329G0007
- DDU141G0001
- DDU550G0865
- DDU689G0313
- DDU480G0002
- DDU345G0029
- DDU613G0772
- DDU272G0557

Coenzyme metabolism > tetrahydrofolate metabolism > gamma-glutamyl hydrolase (GGH) (1):
DDU613G0600

Coenzyme metabolism > tetrahydrofolate metabolism > tetrahydrofolate deformylase (PURU) (2):
DDU102G0144, DDU598G0007

Identifier: 7.5
Parent bin: Coenzyme metabolism
Child terms with annotated genes: Coenzyme metabolism > tetrahydrofolate metabolism > p-aminobenzoate biosynthesis (7); Coenzyme metabolism > tetrahydrofolate metabolism > pterin biosynthesis (2); Coenzyme metabolism > tetrahydrofolate metabolism > bifunctional dihydropterin diphosphokinase and dihydropteroate synthase (3); Coenzyme metabolism > tetrahydrofolate metabolism > dihydrofolate synthetase (2); Coenzyme metabolism > tetrahydrofolate metabolism > dihydrofolate reductase (4); Coenzyme metabolism > tetrahydrofolate metabolism > folyl-polyglutamate synthetase (4); Coenzyme metabolism > tetrahydrofolate metabolism > tetrahydrofolate (THF) interconversions (16); Coenzyme metabolism > tetrahydrofolate metabolism > gamma-glutamyl hydrolase (GGH) (1); Coenzyme metabolism > tetrahydrofolate metabolism > tetrahydrofolate deformylase (PURU) (2)
